Pentose phosphate pathway - Mycoplasmopsis anatis
KEGG pathway mani00030
Organism: Mycoplasmopsis anatis (Prokaryotes > Bacteria > Mycoplasmatota > Mycoplasmopsis)
Genes are placed on KEGG's reference pathway by orthology. The organism may not use every step.
Only part of this genome's gene assignments is listed here.
Class: Metabolism > Carbohydrate metabolism

Formaldehyde assimilation, ribulose monophosphate pathway (module M00345, partly present)
1. D-Ribulose 5-phosphate + Formaldehyde <=> D-arabino-Hex-3-ulose 6-phosphate. Reaction R05338.
2. D-arabino-Hex-3-ulose 6-phosphate <=> D-Fructose 6-phosphate. Reaction R05339.
3. D-Fructose 6-phosphate => D-Fructose 1,6-bisphosphate. ATP + D-Fructose 6-phosphate <=> ADP + D-Fructose 1,6-bisphosphate (R00756, EC 2.7.1.11). Catalysed by 6-phosphofructokinase 1: pfkA (DP067_01915).
4. D-Fructose 1,6-bisphosphate <=> D-Glyceraldehyde 3-phosphate. D-Fructose 1,6-bisphosphate <=> Glycerone phosphate + D-Glyceraldehyde 3-phosphate (R01068, EC 4.1.2.13). Catalysed by fructose-bisphosphate aldolase, class II: fba (DP067_03285).

Further reactions
- D-Fructose 6-phosphate <=> alpha-D-Glucose 6-phosphate. alpha-D-Glucose 6-phosphate <=> D-Fructose 6-phosphate (R13199, EC 5.3.1.9). Catalysed by glucose-6-phosphate isomerase: DP067_01235.
- alpha-D-Glucose 6-phosphate <=> beta-D-Glucose 6-phosphate (R02739, EC 5.3.1.9). Catalysed by glucose-6-phosphate isomerase: DP067_01235.
- alpha-D-Glucose 6-phosphate <=> beta-D-Fructose 6-phosphate (R02740, EC 5.3.1.9). Catalysed by glucose-6-phosphate isomerase: DP067_01235.
- 2-Deoxy-D-ribose 5-phosphate <=> D-Glyceraldehyde 3-phosphate. 2-Deoxy-D-ribose 5-phosphate <=> D-Glyceraldehyde 3-phosphate + Acetaldehyde (R01066, EC 4.1.2.4). Catalysed by deoxyribose-phosphate aldolase: deoC (DP067_00930).
